Vitamin B2 metabolism in Pseudomonas stutzeri ATCC 17588 LMG 11199
Subsystem of AGORA2 Pseudomonas stutzeri ATCC 17588 LMG 11199, a genome-scale metabolic model of Pseudomonas stutzeri ATCC 17588 LMG 11199, version 2.01. It holds 12 reactions and 10 genes.
Reactions are grouped by the subsystem they have in other AGORA2 strains.

1. 3,4-Dihydroxy-2-butanone-4-phosphate synthase, EC 4.1.99.12
   D-ribulose 5-phosphate(2-) → 3,4-dihydroxy-2-butanone 4-phosphate + Formate + H+  (cytoplasm)
   Genes: 96563.4.726_6.peg

2. riboflavin synthase, EC 2.5.1.9
   4-(1-D-Ribitylamino)-5-aminouracil + 3,4-dihydroxy-2-butanone 4-phosphate → 6,7-Dimethyl-8-(1-D-ribityl)lumazine + 2 H2O + phosphate  (cytoplasm)
   Genes: 96563.4.727_8.peg

3. riboflavin synthase, EC 2.5.1.9
   2 6,7-Dimethyl-8-(1-D-ribityl)lumazine → 4-(1-D-Ribitylamino)-5-aminouracil + Riboflavin  (cytoplasm)
   Genes: 96563.4.725_10.peg

4. Riboflavin Kinase, EC 2.7.1.26
   ATP + Riboflavin → ADP + FMN + H+  (cytoplasm)
   Genes: 96563.4.866_17_19.peg

5. FMN Adenylyltransferase, EC 2.7.7.2
   ATP + FMN + H+ → FAD + Diphosphate  (cytoplasm)
   Genes: 96563.4.866_17_19.peg

6. diaminohydroxyphosphoribosylaminopryrimidine deaminase (25drapp), EC 3.5.4.26
   2,5-Diamino-6-(ribosylamino)-4-(3H)-pyrimidinone 5-phosphate + H2O + H+ → 5-Amino-6-(5-phosphoribosylamino)uracil + Ammonium  (cytoplasm)
   Genes: 96563.4.724_2_5.peg

7. 5-amino-6-(5-phosphoribosylamino)uracil reductase, EC 1.1.1.193
   5-Amino-6-(5-phosphoribosylamino)uracil + H+ + NADPH → 5-Amino-6-(5-phosphoribitylamino)uracil + NADP+  (cytoplasm)
   Genes: 96563.4.724_2_5.peg

8. pyrimidine phosphatase, EC 3.1.3.-
   5-Amino-6-(5-phosphoribitylamino)uracil + H2O → 4-(1-D-Ribitylamino)-5-aminouracil + phosphate  (cytoplasm)

9. Ferroxidase, EC 1.16.3.1
   4 Fe2+ + 4 H+ + O2 → 4 Fe3+ + 2 H2O  (cytoplasm)
   Genes: Psudomonas_stutzeri_ATCC_17588_LMG_11199__.RAST.CDS.2285

10. GTP cyclohydrolase II, EC 3.5.4.25
   GTP + 3 H2O → 2,5-Diamino-6-hydroxy-4-(5-phosphoribosylamino)-pyrimidine + Formate + 2 H+ + Diphosphate  (cytoplasm)
   Genes: 96563.4."726_6.peg or 96563.4.732".peg

11. diaminohydroxyphosphoribosylaminopyrimidine deaminase, EC 3.5.4.26
   2,5-Diamino-6-hydroxy-4-(5-phosphoribosylamino)-pyrimidine + H2O + H+ → 5-Amino-6-(5-phosphoribosylamino)uracil + Ammonium  (cytoplasm)
   Genes: Psudomonas_stutzeri_ATCC_17588_LMG_11199__.RAST.CDS.1847 and Psudomonas_stutzeri_ATCC_17588_LMG_11199__.RAST.CDS.1847

12. GTP diphosphokinase, EC 2.7.6.5
   ATP + GTP → AMP + Guanosine 3-diphosphate 5-triphosphate + H+  (cytoplasm)
   Genes: Psudomonas_stutzeri_ATCC_17588_LMG_11199__.RAST.CDS.2429

Genes: 96563.4.724_2_5.peg, 96563.4.726_6.peg, Psudomonas_stutzeri_ATCC_17588_LMG_11199__.RAST.CDS.1847, Psudomonas_stutzeri_ATCC_17588_LMG_11199__.RAST.CDS.2285, 96563.4.866_17_19.peg, 96563.4."726_6.peg, 96563.4.732".peg, Psudomonas_stutzeri_ATCC_17588_LMG_11199__.RAST.CDS.2429, 96563.4.727_8.peg, 96563.4.725_10.peg